Organism: Weissella bombi. Proteins placed by automatic annotation (unreviewed entries).

Sub-pathway: UDP-N-acetyl-alpha-D-glucosamine from N-acetyl-alpha-D-glucosamine 1-phosphate
Step 1 of 1: UDP-N-acetylglucosamine diphosphorylase (EC 2.7.7.23); glucosamine-1-phosphate N-acetyltransferase (EC 2.3.1.157). Genes: glmU (GA0061074_1109, A0A1C4BBJ6)
  N-acetyl-alpha-D-glucosamine 1-phosphate + UTP + H(+) = UDP-N-acetyl-alpha-D-glucosamine + diphosphate [RHEA:13509]
  alpha-D-glucosamine 1-phosphate + acetyl-CoA = N-acetyl-alpha-D-glucosamine 1-phosphate + CoA + H(+) [RHEA:13725]

Pathway: UDP-N-acetyl-alpha-D-glucosamine biosynthesis (nucleotide-sugar biosynthesis) in Weissella bombi.
